UDP-N-acetyl-alpha-D-glucosamine biosynthesis in Thermomonas aquatica

Class: Nucleotide-sugar biosynthesis. Proteins placed by automatic annotation (unreviewed entries).

Sub-pathway: UDP-N-acetyl-alpha-D-glucosamine from N-acetyl-alpha-D-glucosamine 1-phosphate
Step 1 of 1: UDP-N-acetylglucosamine diphosphorylase (EC 2.7.7.23); glucosamine-1-phosphate N-acetyltransferase (EC 2.3.1.157). Genes: glmU (FHQ07_10195, A0A5B7ZRH7)
  N-acetyl-alpha-D-glucosamine 1-phosphate + UTP + H(+) = UDP-N-acetyl-alpha-D-glucosamine + diphosphate [RHEA:13509]
  alpha-D-glucosamine 1-phosphate + acetyl-CoA = N-acetyl-alpha-D-glucosamine 1-phosphate + CoA + H(+) [RHEA:13725]
